TCA cycle IV (2-oxoglutarate decarboxylase) in Pleurocladia lacustris
Subsystem of phaeogem Pleurocladia lacustris, a genome-scale metabolic model of Pleurocladia lacustris. It holds 6 reactions and 17 genes.

- (S)-malate ⇌ fumarate + H2O in the cytosol. (S)-Malate hydro-lyase, encoded by (P_lacustris_contig723_13856_1) or (P_lacustris_contig132_2277_1) or (P_lacustris_contig96_15954_1) or (P_lacustris_contig1079_673_1).
- an electron-transfer quinone + succinate ⇌ an electron-transfer quinol + fumarate in the cytosol. succinate dehydrogenase (ubiquinone), encoded by (P_lacustris_contig885_15327_1) or (P_lacustris_contig98_16116_1) or (P_lacustris_contig670_13314_1) or (P_lacustris_contig17_4415_1).
- D-threo-isocitrate + NADP+ ⇌ 2-oxoglutarate + CO2 + NADPH in the cytosol. IDH (ambiguous), encoded by P_lacustris_contig1162_1248_1.
- (S)-malate + NAD+ ⇌ oxaloacetate + NADH + H+ in the cytosol. (S)-malate:NAD+ oxidoreductase, encoded by (P_lacustris_contig517_11554_1) or (P_lacustris_contig24_7204_1) or (P_lacustris_contig284_8271_1) or (P_lacustris_contig32_8839_1) or (P_lacustris_contig549_11916_1) or (P_lacustris_contig549_11916_1 and P_lacustris_contig32_8839_1) or (P_lacustris_contig32_8840_1).
- acetyl-CoA + H2O + oxaloacetate → citrate + coenzyme A + H+ in the cytosol. Citrate oxaloacetate-lyase ((pro-3S)-CH2COO- -> acetyl-CoA), encoded by P_lacustris_contig372_9600_1.
- succinate semialdehyde + NADP+ + H2O → succinate + NADPH + 2 H+ in the cytosol. Succinate-semialdehyde:NADP+ oxidoreductase, encoded by P_lacustris_contig142_2935_1.

Genes: P_lacustris_contig372_9600_1, P_lacustris_contig723_13856_1, P_lacustris_contig132_2277_1, P_lacustris_contig96_15954_1, P_lacustris_contig1079_673_1, P_lacustris_contig1162_1248_1, P_lacustris_contig517_11554_1, P_lacustris_contig24_7204_1, P_lacustris_contig284_8271_1, P_lacustris_contig32_8839_1, P_lacustris_contig549_11916_1, P_lacustris_contig32_8840_1, P_lacustris_contig885_15327_1, P_lacustris_contig98_16116_1, P_lacustris_contig670_13314_1, P_lacustris_contig17_4415_1, P_lacustris_contig142_2935_1